Pyridoxal 5'-phosphate salvage in Rhizoclosmatium globosum

Class: Cofactor metabolism. Proteins placed by automatic annotation (unreviewed entries).

Other members. Genes: BCR33DRAFT_754833 (A0A1Y2BN27), BCR33DRAFT_855037 (A0A1Y2BQ65)
